# Carbohydrate metabolism > nucleotide sugar biosynthesis > GDP-D-mannose biosynthesis

Organism: Aquilegia oxysepala
Source: MapMan bin assignment (PLAZA 5.0)

Carbohydrate metabolism > nucleotide sugar biosynthesis > GDP-D-mannose biosynthesis > GDP-D-mannose pyrophosphorylase (VTC1) (2):
Aqoxy1G00834, Aqoxy2G02346

Carbohydrate metabolism > nucleotide sugar biosynthesis > GDP-D-mannose biosynthesis > GDP-D-mannose pyrophosphorylase activator (KONJAC) (2):
Aqoxy3G03132, Aqoxy3G00898

Carbohydrate metabolism > nucleotide sugar biosynthesis > GDP-D-mannose biosynthesis > GDP-D-mannose pyrophosphohydrolase (NUDT9) (1):
Aqoxy4G03072

Identifier: 3.13.1
Parent bin: Carbohydrate metabolism > nucleotide sugar biosynthesis
Child terms with annotated genes: Carbohydrate metabolism > nucleotide sugar biosynthesis > GDP-D-mannose biosynthesis > GDP-D-mannose pyrophosphorylase (VTC1) (2); Carbohydrate metabolism > nucleotide sugar biosynthesis > GDP-D-mannose biosynthesis > GDP-D-mannose pyrophosphorylase activator (KONJAC) (2); Carbohydrate metabolism > nucleotide sugar biosynthesis > GDP-D-mannose biosynthesis > GDP-D-mannose pyrophosphohydrolase (NUDT9) (1)
